# Lysosome - Garra rufa (doctor fish)
KEGG pathway grf04142
Organism: Garra rufa (doctor fish) (Eukaryotes > Animals > Fishes > Cypriniformes)
Genes are placed on KEGG's reference pathway by orthology. The organism may not use every step.
Class: Cellular Processes > Transport and catabolism

Genes
  pikfyve (141340546): 1-phosphatidylinositol-3-phosphate 5-kinase [K00921; EC 2.7.1.150]
  lipf (141297606): lysosomal acid lipase/cholesteryl ester hydrolase [K01052; EC 3.1.1.13]
  ppt2a.2 (141285248): palmitoyl-protein thioesterase [K01074; EC 3.1.2.22]
  ppt1 (141289998): palmitoyl-protein thioesterase [K01074; EC 3.1.2.22]
  ppt2b (141338560): palmitoyl-protein thioesterase [K01074; EC 3.1.2.22]
  nagpa (141342821): N-acetylglucosamine-1-phosphodiester alpha-N-acetylglucosaminidase [K01125; EC 3.1.4.45]
  galns (141330922): N-acetylgalactosamine-6-sulfatase [K01132; EC 3.1.6.4]
  arsa (141345745): arylsulfatase A [K01134; EC 3.1.6.8]
  141292605: arylsulfatase B [K01135; EC 3.1.6.12]
  ids (141287923): iduronate 2-sulfatase [K01136; EC 3.1.6.13]
  gnsb (141299106): N-acetylglucosamine-6-sulfatase [K01137; EC 3.1.6.14]
  gnsa (141333199): N-acetylglucosamine-6-sulfatase [K01137; EC 3.1.6.14]
  dnase2b (141294194): deoxyribonuclease II [K01158; EC 3.1.22.1]
  gla (141288516): alpha-galactosidase [K01189; EC 3.2.1.22]
  manba (141325425): beta-mannosidase [K01192; EC 3.2.1.25]
  141287474: hyaluronidase-1 [K01197; EC 3.2.1.35]
  gba1 (141342635): glucosylceramidase [K01201; EC 3.2.1.45]
  naga (141333142): alpha-N-acetylgalactosaminidase [K01204; EC 3.2.1.49]
  141333393: alpha-N-acetylgalactosaminidase [K01204; EC 3.2.1.49]
  naglu (141300689): (RefSeq) alpha-N-acetylglucosaminidase [K01205; EC 3.2.1.50]
  141289534: tissue alpha-L-fucosidase-like [K01206; EC 3.2.1.51]
  141289824: tissue alpha-L-fucosidase-like [K01206; EC 3.2.1.51]
  fuca2 (141295946): (RefSeq) plasma alpha-L-fucosidase [K01206; EC 3.2.1.51]
  idua (141335048): L-iduronidase [K01217; EC 3.2.1.76]
  141284572: dipeptidyl peptidase 1-like [K01275; EC 3.4.14.1]
  ctsc (141284686): (RefSeq) dipeptidyl peptidase 1 [K01275; EC 3.4.14.1]
  tpp1 (141295805): (RefSeq) tripeptidyl-peptidase 1 [K01279; EC 3.4.14.9]
  ctsbb (141283134): (RefSeq) cathepsin Bb [K01363; EC 3.4.22.1]
  141295237: cathepsin B-like [K01363; EC 3.4.22.1]
  ctsba (141295478): (RefSeq) cathepsin B [K01363; EC 3.4.22.1]
  ctsh (141345458): cathepsin H [K01366; EC 3.4.22.16]
  141345526: cathepsin H [K01366; EC 3.4.22.16]
  141343373: cathepsin S-like isoform X1 [K01368; EC 3.4.22.27]
  lgmn (141325220): legumain [K01369; EC 3.4.22.34]
  ctsk (141342121): cathepsin K [K01371; EC 3.4.22.38]
  141288306: cathepsin F [K01373; EC 3.4.22.41]
  ctsf (141331356): cathepsin F [K01373; EC 3.4.22.41]
  napsa (141324349): (RefSeq) napsin-A [K01379; EC 3.4.23.5]
  ctsd (141346197): (RefSeq) cathepsin D [K01379; EC 3.4.23.5]
  nots (141335178): cathepsin E [K01382; EC 3.4.23.34]
  sgsh (141339033): N-sulfoglucosamine sulfohydrolase [K01565; EC 3.10.1.1]
  atp6v1h (141344382): V-type H+-transporting ATPase subunit H [K02144]
  atp6v1ab (141300161): V-type H+-transporting ATPase subunit A [K02145; EC 7.1.2.2]
  atp6v1aa (141334531): V-type H+-transporting ATPase subunit A [K02145; EC 7.1.2.2]
  atp6v0d1 (141331988): V-type H+-transporting ATPase subunit d [K02146]
  atp6v1b2a (141295512): (RefSeq) V-type proton ATPase subunit B, kidney isoform [K02147]
  141298854: V-type proton ATPase subunit B, brain isoform-like [K02147]
  141298983: V-type proton ATPase subunit B, brain isoform-like [K02147]
  141299076: V-type proton ATPase subunit B, brain isoform [K02147]
  141299098: V-type proton ATPase subunit B, brain isoform-like [K02147]
  atp6v1c1b (141289695): V-type H+-transporting ATPase subunit C [K02148]
  atp6v1c2 (141295414): V-type H+-transporting ATPase subunit C [K02148]
  atp6v1c1a (141342707): V-type H+-transporting ATPase subunit C [K02148]
  atp6v1d (141295683): V-type H+-transporting ATPase subunit D [K02149]
  atp6v1e1a (141301525): V-type H+-transporting ATPase subunit E [K02150]
  atp6v1f (141333316): V-type H+-transporting ATPase subunit F [K02151]
  atp6v0e1 (141288272): V-type H+-transporting ATPase subunit e [K02153]
  atp6v0e2 (141339231): V-type H+-transporting ATPase subunit e [K02153]
  tcirg1b (141288009): (RefSeq) T cell immune regulator 1, ATPase H+ transporting V0 subunit a3b [K02154]
  atp6v0a2a (141299062): (RefSeq) V-type proton ATPase 116 kDa subunit a 2 isoform X1 [K02154]
  atp6v0a1b (141300105): (RefSeq) V-type proton ATPase 116 kDa subunit a isoform X1 [K02154]
  atp6v0a2b (141335034): (RefSeq) V-type proton ATPase 116 kDa subunit a [K02154]
  atp6v0a1a (141335967): (RefSeq) V-type proton ATPase 116 kDa subunit a isoform X1 [K02154]
  atp6v0cb (141300698): V-type H+-transporting ATPase 16kDa proteolipid subunit [K02155]
  atp6v0ca (141320688): V-type H+-transporting ATPase 16kDa proteolipid subunit [K02155]
  atp6v0b (141344000): V-type H+-transporting ATPase 21kDa proteolipid subunit [K03661]
  atp6ap1b (141291210): V-type H+-transporting ATPase S1 subunit [K03662]
  atp6ap1a (141291394): V-type H+-transporting ATPase S1 subunit [K03662]
  lamtor3 (141326356): ragulator complex protein LAMTOR3 [K04370]
  clta (141337070): (RefSeq) clathrin light chain A isoform X1 [K04644]
  cltb (141288189): clathrin light chain B [K04645]
  cltcb (141285421): (RefSeq) clathrin heavy chain 1 isoform X1 [K04646]
  cltcl1 (141286601): (RefSeq) clathrin heavy chain 1 isoform X1 [K04646]
  cltca (141299773): (RefSeq) clathrin, heavy chain a (Hc) [K04646]
  mcoln1a (141336557): mucolipin 1 [K04992]
  mcoln1b (141343503): mucolipin 1 [K04992]
  mcoln2 (141338252): mucolipin 2 [K04993]
  clcn7 (141318243): chloride channel 7 [K05016]
  tlr3 (141336193): toll-like receptor 3 [K05401]
  tlr7 (141341009): toll-like receptor 7 [K05404]
  abca2 (141334851): ATP-binding cassette, subfamily A (ABC1), member 2 [K05642]
  abca5 (141297501): ATP-binding cassette, subfamily A (ABC1), member 5 [K05648]
  pla2g15 (141301241): lysophospholipase III [K06129; EC 3.1.1.5]
  cd63 (141291076): (RefSeq) CD63 antigen [K06497]
  lamp1a (141336485): (RefSeq) lysosome-associated membrane glycoprotein 1a [K06528]
  lamp1b (141340573): (RefSeq) lysosome-associated membrane glycoprotein 1b [K06528]
  igf2r (141348727): (RefSeq) cation-independent mannose-6-phosphate receptor [K06564]
  mtor (141286508): serine/threonine-protein kinase mTOR [K07203; EC 2.7.11.1]
  rptor (141346931): regulatory associated protein of mTOR [K07204]
  rab7b (141286653): (RefSeq) ras-related protein Rab-7b [K07897; EC 3.6.5.2]
  141294046: ras-related protein Rab-7a isoform X1 [K07897; EC 3.6.5.2]
  arl8bb (141293805): ADP-ribosylation factor-like protein 8 [K07955]
  arl8a (141338873): ADP-ribosylation factor-like protein 8 [K07955]
  141339164: ADP-ribosylation factor-like protein 8 [K07955]
  arl8ba (141346864): ADP-ribosylation factor-like protein 8 [K07955]
  slc2a6 (141287511): MFS transporter, SP family, solute carrier family 2 (facilitated glucose transporter), member 6 [K08144]
  gnptab (141333130): UDP-N-acetylglucosamine-lysosomal-enzyme [K08239; EC 2.7.8.17]
  mlst8 (141297977): target of rapamycin complex subunit LST8 [K08266]
  snap29 (141287138): synaptosomal-associated protein 29 [K08509]
  141299054: vesicle-associated membrane protein 8 [K08512]
  vamp8 (141335547): vesicle-associated membrane protein 8 [K08512]
  vamp7 (141288495): (RefSeq) vesicle-associated membrane protein 7 [K08515]
  141344021: cathepsin X [K08568; EC 3.4.18.1]
  ctsz (141346528): cathepsin X [K08568; EC 3.4.18.1]
  tfe3a (141286556): transcription factor E3 [K09105]
  tfe3b (141293450): transcription factor E3 [K09105]
  mitfb (141290751): microphthalmia-associated transcription factor [K09455]
  141300824: N-acetylglucosamine-1-phosphate transferase, gamma subunit [K10087]
  gnptg (141300826): N-acetylglucosamine-1-phosphate transferase, gamma subunit [K10087]
  m6pr (141342857): (RefSeq) cation-dependent mannose-6-phosphate receptor [K10089]
  tlr9 (141287052): toll-like receptor 9 [K10161]
  tlr8b (141298850): toll-like receptor 8 [K10170]
  141341011: toll-like receptor 8 [K10170]
  141325326: heparan-alpha-glucosaminide N-acetyltransferase [K10532; EC 2.3.1.78]
  hgsnat (141336492): heparan-alpha-glucosaminide N-acetyltransferase [K10532; EC 2.3.1.78]
  telo2 (141300642): telomere length regulation protein [K11137]
  ap2a1 (141335055): (RefSeq) AP-2 complex subunit alpha-2 isoform X1 [K11824]
  ap2b1 (141334332): AP-2 complex subunit beta-1 [K11825]
  ap2m1a (141343945): AP-2 complex subunit mu-1 [K11826]
  ap2s1 (141284606): AP-2 complex subunit sigma-1 [K11827]
  141289569: MFS transporter, ACS family, solute carrier family 17 (sodium-dependent inorganic phosphate cotransporter), member 5 [K12301]
  slc17a5 (141325316): MFS transporter, ACS family, solute carrier family 17 (sodium-dependent inorganic phosphate cotransporter), member 5 [K12301]
  entpd4 (141286824): ectonucleoside triphosphate diphosphohydrolase 4 [K12305; EC 3.6.1.6]
  mfsd8 (141297645): MFS transporter, DHA1 family, ceroid-lipofuscinosis neuronal protein 7 [K12307]
  mfsd8l1 (141332380): MFS transporter, DHA1 family, ceroid-lipofuscinosis neuronal protein 7 [K12307]
  mfsd8l2 (141343570): MFS transporter, DHA1 family, ceroid-lipofuscinosis neuronal protein 7 [K12307]
  glb1 (141336517): (RefSeq) beta-galactosidase [K12309; EC 3.2.1.23]
  ctbs (141294050): di-N-acetylchitobiase [K12310; EC 3.2.1.-]
  gaa2 (141336469): (RefSeq) lysosomal alpha-glucosidase [K12316; EC 3.2.1.20]
  141337005: lysosomal alpha-glucosidase-like isoform X1 [K12316; EC 3.2.1.20]
  141337033: lysosomal alpha-glucosidase-like [K12316; EC 3.2.1.20]
  asah1a (141288667): (RefSeq) N-acylsphingosine amidohydrolase (acid ceramidase) 1a [K12348; EC 3.5.1.23]
  asah1b (141335969): (RefSeq) acid ceramidase [K12348; EC 3.5.1.23]
  smpd1 (141299252): sphingomyelin phosphodiesterase [K12350; EC 3.1.4.12]
  cln6b (141302060): ceroid-lipofuscinosis neuronal protein 6 [K12359]
  cln6a (141331167): ceroid-lipofuscinosis neuronal protein 6 [K12359]
  cln8 (141295714): ceroid-lipofuscinosis neuronal protein 8 [K12360]
  hexa (141301737): hexosaminidase [K12373; EC 3.2.1.52]
  hexb (141334568): hexosaminidase [K12373; EC 3.2.1.52]
  psap (141325517): (RefSeq) prosaposin [K12382]
  gm2a (141288887): (RefSeq) ganglioside GM2 activator [K12383]
  scarb2c (141292273): lysosome membrane protein 2c [K12384]
  ctns (141293824): (RefSeq) cystinosin isoform X1 [K12386]
  laptm4a (141283084): lysosomal-associated transmembrane protein [K12387]
  laptm4b (141289881): lysosomal-associated transmembrane protein [K12387]
  sort1b (141286529): sortilin [K12388]
  sort1a (141293895): sortilin [K12388]
  141333481: sortilin [K12388]
  cln3 (141333910): battenin [K12389]
  cln5 (141340843): ceroid-lipofuscinosis neuronal protein 5 [K12390]
  ap1g1 (141330865): AP-1 complex subunit gamma-1 [K12391]
  ap1g2 (141343696): AP-1 complex subunit gamma-1 [K12391]
  ap1b1 (141335028): AP-1 complex subunit beta-1 [K12392]
  ap1m1 (141343674): AP-1 complex subunit mu [K12393]
  141343830: AP-1 complex subunit mu [K12393]
  ap1m2 (141346848): AP-1 complex subunit mu [K12393]
  ap1m3 (141346875): AP-1 complex subunit mu [K12393]
  141290727: AP-1 complex subunit sigma 1/2 [K12394]
  ap1s2 (141293773): AP-1 complex subunit sigma 1/2 [K12394]
  ap1s1 (141332086): AP-1 complex subunit sigma 1/2 [K12394]
  ap1s3a (141285180): AP-1 complex subunit sigma-3 [K12395]
  141285354: AP-1 complex subunit sigma-3 [K12395]
  ap1s3b (141344638): AP-1 complex subunit sigma-3 [K12395]
  ap3b1a (141292333): AP-3 complex subunit beta [K12397]
  ap3b2 (141301587): AP-3 complex subunit beta [K12397]
  ap3s1 (141286647): AP-3 complex subunit sigma [K12399]
  ap3s2 (141301867): AP-3 complex subunit sigma [K12399]
  ap4e1 (141312716): AP-4 complex subunit epsilon-1 [K12400]
  ap4b1 (141291504): AP-4 complex subunit beta-1 [K12401]
  ap4m1 (141299396): AP-4 complex subunit mu-1 [K12402]
  ap4s1 (141295463): AP-4 complex subunit sigma-1 [K12403]
  gga3b (141331730): ADP-ribosylation factor-binding protein GGA [K12404]
  gga1 (141346496): ADP-ribosylation factor-binding protein GGA [K12404]
  141331934: lysosomal protective protein [K13289; EC 3.4.16.5]
  ctsa (141346269): (RefSeq) lysosomal protective protein [K13289; EC 3.4.16.5]
  141295467: Niemann-Pick C2 protein [K13443]
  tpcn2 (141330970): two pore calcium channel protein 2 [K14077]
  slc36a4 (141284850): solute carrier family 36 (proton-coupled amino acid transporter) [K14209]
  slc36a1 (141288316): solute carrier family 36 (proton-coupled amino acid transporter) [K14209]
  acp5b (141300987): tartrate-resistant acid phosphatase type 5 [K14379; EC 3.1.3.2]
  acp5a (141347413): tartrate-resistant acid phosphatase type 5 [K14379; EC 3.1.3.2]
  141331113: lysosomal acid phosphatase [K14410; EC 3.1.3.2]
  slc15a4 (141286838): solute carrier family 15 (peptide/histidine transporter), member 3/4 [K14638]
  slc38a9 (141299384): solute carrier family 38 (sodium-coupled neutral amino acid transporter), member 9 [K14995]
  slc29a2 (141292277): solute carrier family 29 (equilibrative nucleoside transporter), member 1/2/3 [K15014]
  slc29a1b (141293740): solute carrier family 29 (equilibrative nucleoside transporter), member 1/2/3 [K15014]
  141293905: solute carrier family 29 (equilibrative nucleoside transporter), member 1/2/3 [K15014]
  slc29a1a (141326126): solute carrier family 29 (equilibrative nucleoside transporter), member 1/2/3 [K15014]
  slc29a3 (141326457): solute carrier family 29 (equilibrative nucleoside transporter), member 1/2/3 [K15014]
  141330823: solute carrier family 29 (equilibrative nucleoside transporter), member 1/2/3 [K15014]
  akt1s1 (141335354): proline-rich AKT1 substrate 1 [K16184]
  141287957: Ras-related GTP-binding protein A/B [K16185]
  rraga (141287991): Ras-related GTP-binding protein A/B [K16185]
  rragcb (141289705): Ras-related GTP-binding protein C/D [K16186]
  rragd (141296039): Ras-related GTP-binding protein C/D [K16186]
  rragca (141342701): Ras-related GTP-binding protein C/D [K16186]
  lamtor5 (141287510): ragulator complex protein LAMTOR5 [K16344]
  bloc1s2 (141283615): biogenesis of lysosome-related organelles complex 1 subunit 2 [K16750]
  tpcn1 (141335337): two pore calcium channel protein 1 [K16896]
  vps26b (141284187): vacuolar protein sorting-associated protein 26A/B [K18466]
  vps26bl (141299114): vacuolar protein sorting-associated protein 26A/B [K18466]
  vps26a (141325373): vacuolar protein sorting-associated protein 26A/B [K18466]
  vps29 (141292355): vacuolar protein sorting-associated protein 29 [K18467]
  vps35 (141331885): vacuolar protein sorting-associated protein 35 [K18468]
  141293315: AP-5 complex subunit beta-1 [K19022]
  ap5b1 (141293711): AP-5 complex subunit beta-1 [K19022]
  ap5z1 (141333758): AP-5 complex subunit zeta-1 [K19025]
  spg11 (141301642): spatacsin [K19026]
  141325884: zinc finger FYVE domain-containing protein 26 [K19027]
  zfyve26 (141326209): zinc finger FYVE domain-containing protein 26 [K19027]
  vps13c (141331575): vacuolar protein sorting-associated protein 13A/C [K19525]
  snapin (141289290): SNARE-associated protein Snapin [K20002]
  osbpl2a (141290785): oxysterol-binding protein-related protein 1/2 [K20174]
  osbpl2b (141290906): oxysterol-binding protein-related protein 1/2 [K20174]
  141290932: oxysterol-binding protein-related protein 1/2 [K20174]
  osbpl1a (141338356): oxysterol-binding protein-related protein 1/2 [K20174]
  141343678: oxysterol-binding protein-related protein 1/2 [K20174]
  vps11 (141299275): vacuolar protein sorting-associated protein 11 [K20179]
  vps16 (141346690): vacuolar protein sorting-associated protein 16 [K20180]
  vps18 (141348613): vacuolar protein sorting-associated protein 18 [K20181]
  vps33a (141335412): vacuolar protein sorting-associated protein 33A [K20182]
  vps39 (141295866): Vam6/Vps39-like protein vacuolar protein sorting-associated protein 39 [K20183]
  vps41 (141300118): vacuolar protein sorting-associated protein 41 [K20184]
  bloc1s1 (141339040): biogenesis of lysosome-related organelles complex 1 subunit 1 [K20185]
  bloc1s6 (141345231): biogenesis of lysosome-related organelles complex 1 subunit 6 [K20188]
  141294090: dysbindin isoform X1 [K20189]
  dtnbp1a (141343014): dysbindin [K20189]
  141284997: ragulator complex protein LAMTOR1 [K20397]
  lamtor4 (141333489): ragulator complex protein LAMTOR4 [K20399]
  141293233: DEP domain-containing mTOR-interacting protein [K20402]
  deptor (141342914): DEP domain-containing mTOR-interacting protein [K20402]
  tti1 (141290833): TELO2-interacting protein 1 [K20403]
  osbp (141336291): oxysterol-binding protein 1 [K20456]
  osbpl3a (141289293): oxysterol-binding protein-related protein 3/6/7 [K20463]
  osbpl7 (141297998): oxysterol-binding protein-related protein 3/6/7 [K20463]
  141338199: oxysterol-binding protein-related protein 3/6/7 [K20463]
  osbpl6 (141340775): oxysterol-binding protein-related protein 3/6/7 [K20463]
  osbpl3b (141342268): oxysterol-binding protein-related protein 3/6/7 [K20463]
  kxd1 (141302050): KxDL motif-containing protein 1 [K20818]
  borcs5 (141301970): BLOC-1 related complex subunit 5 [K20819]
  borcs6 (141287145): BLOC-1 related complex subunit 6 [K20820]
  borcs7 (141326227): BLOC-1 related complex subunit 7 [K20821]
  borcs8 (141339068): BLOC-1 related complex subunit 8 [K20822]
  slc11a2 (141293585): natural resistance-associated macrophage protein 2 [K21398]
  plekhm1 (141298200): pleckstrin homology domain-containing family M member 1 [K23282]
  ostm1 (141283298): osteopetrosis-associated transmembrane protein 1 (chloride channel 7 beta subunit) [K23863]
  dmxl1 (141286648): rabconnectin-3a [K24155]
  dmxl2 (141346193): rabconnectin-3a [K24155]
  rogdi (141324792): protein rogdi [K24628]
  gpr155a (141340525): lysosomal cholesterol signaling protein [K28455]
  gpr155b (141346652): lysosomal cholesterol signaling protein [K28455]
